Entner-Doudoroff pathway in Sphaerotilus mobilis

Class: Carbohydrate metabolism. Proteins placed by automatic annotation (unreviewed entries).

Member: phosphogluconate dehydratase (EC 4.2.1.12). Genes: edd (EV685_1004, A0A4Q7LW64)
  6-phospho-D-gluconate = 2-dehydro-3-deoxy-6-phospho-D-gluconate + H2O [RHEA:17277]
